Folate biosynthesis in Aliiroseovarius crassostreae S044

Genome GCF_025137635.1 (Alphaproteobacteria); 5 of 9 orthologous groups present.

- FolE2, GTP cyclohydrolase II (COG1469; EC 3.5.4.16): K3J57_RS10225 (WP_259775662.1, 368 aa)
- FolB, Dihydroneopterin aldolase (COG1539; EC 4.1.2.25): K3J57_RS10175 (WP_259797762.1, 273 aa)
- FolK, 7,8-dihydro-6-hydroxymethylpterin-pyrophosphokinase (COG0801; EC 2.7.6.3): K3J57_RS00975 (WP_259793493.1, 192 aa)
- FolP, Dihydropteroate synthase (COG0294; EC 2.5.1.15): K3J57_RS10170 (WP_259791441.1, 336 aa)
- FolC, Folylpolyglutamate synthase/Dihydrofolate synthase (COG0285; EC 6.3.2.12;EC 6.3.2.17): K3J57_RS11970 (WP_259792031.1, 425 aa)
Not found in this genome: FolE (COG0302), NIF3 (COG0327), PhoA (COG1785), FolA (COG0262)
